L-valine degradation in Tetraodon nigroviridis

Class: Amino-acid degradation. Proteins placed by automatic annotation (unreviewed entries).

Member: 3-hydroxyisobutyrate dehydrogenase (EC 1.1.1.31). Genes: ENSTNIG00000009206.1 (H3C3W6), ENSTNIG00000018428.1 (H3DM50)
  3-hydroxy-2-methylpropanoate + NAD(+) = 2-methyl-3-oxopropanoate + NADH + H(+) [RHEA:17681]
Member: 3-hydroxyisobutyryl-CoA hydrolase (EC 3.1.2.4). Genes: ENSTNIG00000015713.1 (H3BYZ1)
  3-hydroxy-2-methylpropanoyl-CoA + H2O = 3-hydroxy-2-methylpropanoate + CoA + H(+) [RHEA:20888]
